Pathway: Bacterial secretion system - Streptomyces violascens
KEGG pathway svio03070
Organism: Streptomyces violascens (Prokaryotes > Bacteria > Actinomycetota > Streptomyces)
Genes are placed on KEGG's reference pathway by orthology. The organism may not use every step.
Class: Environmental Information Processing > Membrane transport

[Genes]
- secD (HWN34_26950): protein translocase subunit SecD [K03072]
- secD (HWN34_02510): protein translocase subunit SecD [K12257]
- secF (HWN34_26955): protein translocase subunit SecF [K03074]
- secE (HWN34_18770): preprotein translocase subunit SecE [K03073]
- secG (HWN34_24855): preprotein translocase subunit SecG [K03075]
- secY (HWN34_18990): preprotein translocase subunit SecY [K03076]
- yajC (HWN34_26945): preprotein translocase subunit YajC [K03210]
- HWN34_09455: YidC/Oxa1 family membrane protein insertase [K03217]
- yidC (HWN34_15370): membrane protein insertase YidC [K03217]
- secA (HWN34_10125): preprotein translocase subunit SecA [K03070; EC 7.4.2.8]
- ftsY (HWN34_06815): signal recognition particle-docking protein FtsY [K03110]
- ffh (HWN34_06785): signal recognition particle protein [K03106; EC 3.6.5.4]
- tatA (HWN34_13605): Sec-independent protein translocase subunit TatA [K03116]
- HWN34_18095: twin-arginine translocase TatA/TatE family subunit [K03116]
- tatA (HWN34_26235): Sec-independent protein translocase subunit TatA [K03116]
- HWN34_08950: Sec-independent protein translocase subunit TatB [K03117]
- tatC (HWN34_26240): twin-arginine translocase subunit TatC [K03118]
